A KEGG organism pathway
Organism: Methanoculleus chikugoensis (Prokaryotes > Archaea > Methanobacteriota > Methanoculleus)
Derived from the reference map by orthology, which does not show that the pathway is active here.
Only part of this genome's gene assignments is listed here.

Reaction sequence 1 (genes listed for only part of it)
1. L-Aspartate => 4-Phospho-L-aspartate. ATP + L-Aspartate <=> ADP + 4-Phospho-L-aspartate (R00480, EC 2.7.2.4). Catalysed by aspartate kinase: MchiMG62_03480.
2. 4-Phospho-L-aspartate => L-Aspartate 4-semialdehyde. L-Aspartate 4-semialdehyde + Orthophosphate + NADP+ <=> 4-Phospho-L-aspartate + NADPH + H+ (R02291, EC 1.2.1.11). Catalysed by aspartate-semialdehyde dehydrogenase: asd (MchiMG62_16440).
3. L-Aspartate 4-semialdehyde <=> L-Homoserine. L-Homoserine + NAD+ <=> L-Aspartate 4-semialdehyde + NADH + H+ (R01773, EC 1.1.1.3). Catalysed by homoserine dehydrogenase: MchiMG62_10940. Alternatively: L-Homoserine + NADP+ <=> L-Aspartate 4-semialdehyde + NADPH + H+ (R01775, EC 1.1.1.3). Catalysed by homoserine dehydrogenase: MchiMG62_10940.
4. L-Homoserine => O-Phospho-L-homoserine. Reaction R01771.
5. O-Phospho-L-homoserine => L-Threonine. O-Phospho-L-homoserine + H2O <=> L-Threonine + Orthophosphate (R01466, EC 4.2.3.1). Catalysed by threonine synthase: MchiMG62_08360.

Further reactions
Glycine <=> L-Serine. 5,10-Methylenetetrahydrofolate + Glycine + H2O <=> Tetrahydrofolate + L-Serine (R00945, EC 2.1.2.1). Catalysed by glycine hydroxymethyltransferase: glyA (MchiMG62_21360).
3-Phospho-D-glycerate <=> 3-Phosphonooxypyruvate. 3-Phospho-D-glycerate + NAD+ <=> 3-Phosphonooxypyruvate + NADH + H+ (R01513, EC 1.1.1.95). Catalysed by D-3-phosphoglycerate dehydrogenase / 2-oxoglutarate reductase: MchiMG62_21520.
Betaine aldehyde => Betaine. Betaine aldehyde + NAD+ + H2O <=> Betaine + NADH + 2 H+ (R02565, EC 1.2.1.8). Catalysed by betaine-aldehyde dehydrogenase: MchiMG62_13650.
Betaine aldehyde => Betaine. Betaine aldehyde + NADP+ + H2O <=> Betaine + NADPH + 2 H+ (R02566, EC 1.2.1.8). Catalysed by betaine-aldehyde dehydrogenase: MchiMG62_13650.
Dihydrolipoylprotein => Lipoylprotein. Dihydrolipoylprotein + NAD+ <=> Lipoylprotein + NADH + H+ (R03815, EC 1.8.1.4). Catalysed by dihydrolipoyl dehydrogenase: MchiMG62_06140.
L-Serine => L-Tryptophan. L-Serine + Indoleglycerol phosphate <=> L-Tryptophan + D-Glyceraldehyde 3-phosphate + H2O (R02722, EC 4.2.1.20). Catalysed by tryptophan synthase alpha chain: MchiMG62_02680; tryptophan synthase beta chain: MchiMG62_02670; tryptophan synthase beta chain: trpB (MchiMG62_02610).
2-Phospho-D-glycerate <=> 3-Phospho-D-glycerate (R01518, EC 5.4.2.11, 5.4.2.12). Catalysed by 2,3-bisphosphoglycerate-dependent phosphoglycerate mutase: gpmA (MchiMG62_11780); 2,3-bisphosphoglycerate-independent phosphoglycerate mutase: MchiMG62_05520, MchiMG62_08250.

Name of this pathway: Glycine, serine and threonine metabolism - Methanoculleus chikugoensis
KEGG pathway mchk00260
Class: Metabolism > Amino acid metabolism
